EMBL GEMs Solemya velesiana gill symbiont, a genome-scale metabolic model of Solemya velesiana gill symbiont: subsystems with one or two reactions
The model file names no subsystems; reactions are grouped by the subsystem or pathway that their identifiers have in BiGG, VMH, KEGG or MetaCyc, so a group may be only a fragment of its pathway.

Benzoate degradation
1. 3-oxoadipyl-CoA thiolase (3OXCOAT), EC 2.3.1.174
   CoA + 3-Oxoadipyl-CoA → Acetyl-CoA + Succinyl-CoA  (cytosol)
   Genes: WP_078485041.1

Tyrosine metabolism
1. 5 carboxymethyl 2 hydroxymuconate delta isomerase (5CM2HMUDI), EC 5.3.3.10
   5-Carboxymethyl-2-hydroxymuconate → 5-Carboxy-2-oxohept-3-enedioate  (cytosol)

Fatty Acid Degradation
1. Acyl-CoA dehydrogenase (hexanoyl-CoA) (ACOAD2), EC 1.3.1.44
   H+ + Trans-Hex-2-enoyl-CoA + NADH → Hexanoyl-CoA (n-C6:0CoA) + NAD+  (cytosol)
   Genes: WP_078484623.1
2. Fatty acid  CoA ligase  tetradecanoate (FACOAL140)
   ATP + CoA + Tetradecanoate (n-C14:0) → AMP + Diphosphate + Tetradecanoyl-CoA (n-C14:0CoA)  (cytosol)
   Genes: WP_078484075.1

Nucleotides and nucleic acids
1. Deoxycytidine kinase (ADADir), EC 2.7.1.145, 2.7.1.213, 2.7.1.74
   ATP + Deoxycytidine → ADP + DCMP + H+  (cytosol)
2. Deoxyinosine kinase (DINSK)
   ATP + Deoxyinosine → ADP + DIMP  (cytosol)
   Genes: WP_078482433.1

Nucleotide Metabolism
1. Adenylate kinase (Inorganic triphosphate) (ADK2), EC 2.7.4.3
   AMP + Inorganic triphosphate ⇌ ADP + Diphosphate  (cytosol)
   Genes: WP_078482638.1 or WP_078482672.1

Nucleotides
1. Adenylate kinase (d form) (ADKd)
   DAMP + DATP ⇌ 2 DADP  (cytosol)
   Genes: WP_078482672.1
2. Sulfate adenylyltransferase (SADT), EC 2.7.7.4
   ATP + H+ + Sulfate → Adenosine 5'-phosphosulfate + Diphosphate  (cytosol)
   Genes: WP_078484899.1

Purine synthesis
1. Adenosine kinase (ADNK3)
   Adenosine + GTP → AMP + GDP + H+  (cytosol)
   Genes: WP_078484177.1
2. Adenosine kinase (ADNK4)
   Adenosine + DGTP → AMP + DGDP + H+  (cytosol)
   Genes: WP_078484177.1

Coenzymes and prosthetic groups
1. 4 amino 5 hydroxymethyl 2 methylpyrimidine synthetase (AHMMPS_1)
   5-amino-1-(5-phospho-D-ribosyl)imidazole + H2O → 4-Amino-5-hydroxymethyl-2-methylpyrimidine + Glycolaldehyde + 0.5 O2 + Phosphate  (cytosol)

IMP Biosynthesis
1. Phosphoribosylaminoimidazole carboxylase (AIRCr), EC 4.1.1.21
   5-amino-1-(5-phospho-D-ribosyl)imidazole + CO2 ⇌ 5-amino-1-(5-phospho-D-ribosyl)imidazole-4-carboxylate + H+  (cytosol)
   Genes: WP_078482898.1

Stickland Reaction
1. D-alanine transaminase (ALATA_D), EC 2.6.1.21
   2-Oxoglutarate + D-Alanine ⇌ D-Glutamate + Pyruvate  (cytosol)
   Genes: WP_078483877.1

Ubiquinone Biosynthesis
1. S-adenosylmethione:2-demthylmenaquinone methyltransferase (menaquinone 8) (AMMQT8)
   2-Demethylmenaquinone 8 + S-Adenosyl-L-methionine + H+ → S-Adenosyl-L-homocysteine + Menaquinol 8  (cytosol)
   Genes: WP_078484745.1

Cellulose Metabolism
1. Cellobiose phosphorylase (CEPA), EC 2.4.1.20
   Phosphate + Cellobiose ⇌ D-Glucose 1-phosphate + D-Glucose  (cytosol)

Secondary transporters
1. Chorismate transport inout via proton symport (CHORt2)
   H+ [extracellular space] + Chorismate [extracellular space] ⇌ Chorismate [cytosol] + H+ [cytosol]

Other Amino Acid Metabolism
1. D amino acid oxidase (DALAOX), EC 1.4.3.3
   D-Alanine + H2O + O2 → Hydrogen peroxide + Ammonium + Pyruvate  (cytosol)
   Genes: WP_078482837.1
2. G glutamyltransferase (GTMLT), EC 2.3.2.2
   L-Alanine + Reduced glutathione → Cys-Gly + 5 L Glutamyl L alanine  (cytosol)
   Genes: WP_078482098.1

Pyrimidine metabolism
1. DCTP deaminase (DCTPD2), EC 3.5.4.13
   CTP + H+ + H2O → Ammonium + UTP  (cytosol)
   Genes: WP_078482762.1
2. Pyruvate kinase(5) (PYK5), EC 2.7.1.40
   H+ + IDP + Phosphoenolpyruvate → ITP + Pyruvate  (cytosol)
   Genes: WP_078483695.1

UTP/CTP de novo Synthesis
1. DHORD3, EC 1.3.3.1
   (S)-Dihydroorotate + Menaquinone 6 ⇌ Orotate + Menaquinol 6  (cytosol)

Phenylacetyl-CoA pathway
1. 1,2-Dihydroxy-1,2-dihydrophenylacetyl-CoA Hydratase/Isomerase/Ketothiolase complex (DHPACCOAHIT)
   CoA + 2 H2O + 1,2-Dihydroxy-1,2-dihydrophenylacetyl-CoA → (3S)-3-Hydroxyadipyl-CoA + Acetyl-CoA + H+ + H2  (cytosol)

Riboflavin metabolism
1. GTP cyclohydrolase II (GTPCII)
   GTP + 3 H2O → Formate + 2 H+ + Diphosphate + 2 5 Diamino 6 hydroxy 4 5 phosphoribosylamino pyrimidine  (cytosol)
   Genes: WP_078484712.1
2. Diaminohydroxyphosphoribosylaminopyrimidine deaminase (DHPPDA)
   H+ + H2O + 2 5 Diamino 6 hydroxy 4 5 phosphoribosylamino pyrimidine → 5-Amino-6-(5'-phosphoribosylamino)uracil + Ammonium  (cytosol)
   Genes: WP_078484729.1

Fructose and mannose metabolism
1. D Fructose 1 phosphate D glyceraldehyde 3 phosphate lyase (FBA2), EC 4.1.2.13
   D-Fructose 1-phosphate ⇌ Dihydroxyacetone phosphate + D-Glyceraldehyde  (cytosol)
   Genes: WP_078482358.1 or WP_078484404.1
2. Mannose 1 phosphate guanylyltransferase (MAN1PT), EC 2.7.7.13
   GTP + H+ + D-Mannose 1-phosphate → GDP-D-mannose + Diphosphate  (cytosol)
   Genes: WP_078483850.1

Phosphate and sulfur
1. FmnRD dependent monooxygenase  methanesulfonate (FDMO_1)
   Methanesulfonate + O2 + Flavin mononucleotide reduced → Formaldehyde + FMN + H+ + H2O + Sulfite  (cytosol)

Membrane Metabolism
1. GGLUCT2
   5 L Glutamyl L alanine → L-Alanine + 5-Oxoproline  (cytosol)

Putative Transporters
1. 4-aminobutyrate/glutamate antiport (GLUABUTt7)
   4-Aminobutanoate [cytosol] + L-Glutamate [extracellular space] ⇌ L-Glutamate [cytosol] + 4-Aminobutanoate [extracellular space]

Glycerolipid metabolism
1. D-Glyceraldehyde dehydrogenase (GLYALDDr), EC 1.2.1.3
   D-Glyceraldehyde + H2O + NAD+ → (R)-Glycerate + 2 H+ + NADH  (cytosol)
2. Glycerol dehydratase (GLYCDH), EC 4.2.1.30
   Glycerol → H2O + 3-Hydroxypropanal  (cytosol)

Glyoxylate Metabolism
1. Glycerate kinase (GLYCK), EC 2.7.1.31
   ATP + (R)-Glycerate → 3-Phospho-D-glycerate + ADP + H+  (cytosol)
   Genes: WP_078483485.1

Glyoxylate and dicarboxylate metabolism
1. Glycolate oxidase (GLYCTO1), EC 1.1.3.15
   Glycolate + O2 → Glyoxylate + Hydrogen peroxide  (cytosol)
   Genes: WP_078483492.1 and WP_078483493.1 and WP_078483494.1
2. Glycine oxidase (GLYO1), EC 1.4.3.19, 1.4.3.3
   Glycine + H2O + O2 → Glyoxylate + Hydrogen peroxide + Ammonium  (cytosol)
   Genes: WP_078482837.1

Calvin cycle/Pentose phosphate pathway
1. Glyoxalase I; Ni-dependent (GLYOX_1), EC 4.4.1.5
   (R)-S-Lactoylglutathione ⇌ Reduced glutathione + Methylglyoxal  (cytosol)
   Genes: WP_078483418.1
2. Phosphoribulokinase (PRUK), EC 2.7.1.19
   ATP + D-Ribulose 5-phosphate → ADP + H+ + D-Ribulose 1,5-bisphosphate  (cytosol)

Butanoate metabolism
1. HCO3 equilibration reaction (HCO3E), EC 4.2.1.1
   CO2 + H2O ⇌ H+ + Bicarbonate  (cytosol)
   Genes: WP_078485123.1 (can also be spontaneous)

Vitamins and Cofactor Biosynthesis
1. Hydroxymethylpyrimidine kinase (CTP) (HMPK2)
   4-Amino-5-hydroxymethyl-2-methylpyrimidine + CTP → 4-Amino-2-methyl-5-phosphomethylpyrimidine + CDP + H+  (cytosol)
   Genes: WP_078483647.1
2. Phosphopantothenate-cysteine ligase (PPNCL), EC 6.3.2.5
   D-4'-Phosphopantothenate + CTP + L-Cysteine → N-((R)-4-Phosphopantothenoyl)-L-cysteine + CDP + H+ + Phosphate  (cytosol)
   Genes: WP_078483915.1

Citrate cycle (TCA cycle)
1. Isocitrate dehydrogenase (NAD) (ICDHx), EC 1.1.1.41
   Isocitrate + NAD+ ⇌ 2-Oxoglutarate + CO2 + NADH  (cytosol)

Channel-type facilitator
1. Potassium transport out via proton antiport (Kt3r)
   Potassium [cytosol] + H+ [extracellular space] → H+ [cytosol] + Potassium [extracellular space]
   Genes: WP_078484212.1 or WP_078484222.1

Starch and sucrose metabolism
1. Alpha glucosidase (MALT), EC 3.2.1.20
   H2O + Maltose → 2 D-Glucose  (cytosol)
   Genes: WP_078482185.1

Other
1. Ammomnium proton dissociation (NH3c)
   H+ + Ammonia ⇌ Ammonium  (cytosol)
   Genes: none (spontaneous)

Biomass and maintenance functions
1. Nucleoside-triphosphatase (ATP) (NTP1), EC 3.6.4.9
   ATP + H2O → ADP + H+ + Phosphate  (cytosol)
   Genes: WP_078482527.1 or WP_078482537.1 or WP_078483662.1
2. ATP maintenance requirement (ATPM), EC 3.6.1.15, 3.6.1.3, 3.6.1.5
   ATP + H2O → ADP + H+ + Phosphate  (cytosol)
   Genes: none (spontaneous)

Nitrite metabolism
1. NTRARz
   Nitrate + Reduced thioredoxin → H2O + Nitrite + Oxidized thioredoxin  (cytosol)
   Genes: WP_078482793.1

Glutathione metabolism
1. 5-Oxoproline amidohydrolase (ATP-hydrolysing) (ir) (OPAH), EC 3.5.2.9
   ATP + 2 H2O + 5-Oxoproline → ADP + L-Glutamate + H+ + Phosphate  (cytosol)
   Genes: WP_078483793.1

Aromatic Acid Breakdown
1. Phenylacetic acid transport via outer membrane porin (PACt1)
   Phenylacetic acid [extracellular space] ⇌ Phenylacetic acid [periplasm]
   Genes: WP_078482810.1

Gluconeogenesis
1. Pyruvate dehydrogenase (lipoamide) (PDHa), EC 1.2.4.1
   H+ + Pyruvate + Lipoamide → CO2 + S-Acetyldihydrolipoamide  (cytosol)
   Genes: WP_078483409.1
2. Pyruvate dehydrogenase (dihydrolipoamide) reversible (PDHbr), EC 2.3.1.12
   CoA + S-Acetyldihydrolipoamide ⇌ Acetyl-CoA + Dihydrolipoamide  (cytosol)

Phenylalanine metabolism
1. Phenylacetyl-CoA oxygenase/reductase (PHACOAOR)
   H2 + O2 + Phenylacetyl-CoA → 1,2-Dihydroxy-1,2-dihydrophenylacetyl-CoA  (cytosol)

Respiration
1. Polyphosphate kinase (PPK2r)
   ATP + Diphosphate → ADP + Inorganic triphosphate  (cytosol)
   Genes: WP_078484670.1 or WP_078484957.1
2. Polyphosphate kinase (PPKr)
   ATP + Phosphate → ADP + Diphosphate  (cytosol)
   Genes: WP_078484670.1

Alternate Carbon source
1. Raffinose hydrolase (RAFHpp), EC 3.2.1.26
   H2O + Raffinose → D-Fructose + Melibiose  (periplasm)

Carbon fixation
1. Ribulose-bisphosphate carboxylase (RBCh), EC 4.1.1.39
   O2 + D-Ribulose 1,5-bisphosphate → 2-Phosphoglycolate + 3-Phospho-D-glycerate + 2 H+  (cytosol)
   Genes: WP_078484396.1 and WP_078484397.1

Pentose and glucuronate interconversions
1. RBK Dr (RBK_Dr), EC 2.7.1.16, 2.7.1.47
   ATP + D-Ribulose → ADP + H+ + D-Ribulose 5-phosphate  (cytosol)

Glycine, serine and threonine metabolism
1. SER AL (SER_AL), EC 4.3.1.19
   L-Serine → H+ + Pyruvate + Ammonia  (cytosol)
   Genes: WP_078484193.1

Glycogen and sucrose metabolism
1. Sucrose phosphate synthase (SPS), EC 2.4.1.14
   D-Fructose 6-phosphate + UDPglucose → H+ + Sucrose 6-phosphate + UDP  (cytosol)
   Genes: WP_078483568.1

Alanine, aspartate and glutamate metabolism
1. Serine-pyruvate aminotransferase (SPTc), EC 2.6.1.51
   Pyruvate + L-Serine ⇌ L-Alanine + Hydroxypyruvate  (cytosol)
   Genes: WP_078485100.1

Sulfur Cysteine and methionine metabolism
1. Ferredoxin-sulfite reductase (SULR_syn), EC 1.8.7.1
   8 H+ + Sulfite + 6 Reduced ferredoxin → 3 H2O + Hydrogen sulfide + 6 Oxidized ferredoxin  (cytosol)

Lipopolysaccharide biosynthesis
1. DTDP-4-dehydrorhamnose reductase (TDPDRRr), EC 1.1.1.133
   DTDP-L-rhamnose + NADP+ ⇌ DTDP-4-dehydro-6-deoxy-L-mannose + H+ + NADPH  (cytosol)

Cofactor and Prosthetic Group Metabolism
1. Hydrogen peroxide reductase (thioredoxin) (THIORDXi), EC 1.11.1.16
   Hydrogen peroxide + Reduced thioredoxin → 2 H2O + Oxidized thioredoxin  (cytosol)
   Genes: (WP_078482695.1 and WP_078483736.1) or (WP_078483024.1 and WP_078483736.1)

Tryptophan metabolism
1. Tryptophan transaminase (TRPTA), EC 2.6.1.27
   2-Oxoglutarate + L-Tryptophan ⇌ L-Glutamate + Indolepyruvate  (cytosol)
   Genes: WP_078482319.1

Sulfur metabolism
1. Thiosulfate Reductase (TSULR3e), EC 2.8.1.3
   2 Reduced glutathione + Thiosulfate ⇌ Oxidized glutathione + Hydrogen sulfide + Sulfite  (cytosol)

Aminosugar metabolism
1. UDP-N-acetyl-D-glucosamine 2-epimerase (Hydrolysis) (UAG2EMA), EC 5.1.3.7
   H2O + UDP-N-acetyl-D-glucosamine → N-Acetyl-D-mannosamine + H+ + UDP  (cytosol)
   Genes: WP_078482441.1